Pathway: Citrate cycle (TCA cycle) - Prescottella soli
KEGG pathway psow00020
Organism: Prescottella soli (Prokaryotes > Bacteria > Actinomycetota > Prescottella)
The steps and any description are KEGG's general ones. This genome's genes are matched to them by orthology.
Only part of this genome's gene assignments is listed here.
Class: Metabolism > Carbohydrate metabolism

[Citrate cycle, second carbon oxidation, 2-oxoglutarate => oxaloacetate (module M00011, complete in this genome)]
1. 2-Oxoglutarate + Enzyme N6-(lipoyl)lysine => [Dihydrolipoyllysine-residue succinyltransferase] S-succinyldihydrolipoyllysine. Reaction R00621 then R03316 or R01700.
2. [Dihydrolipoyllysine-residue succinyltransferase] S-succinyldihydrolipoyllysine <=> Succinyl-CoA + Enzyme N6-(dihydrolipoyl)lysine. Reaction R02570.
3. Enzyme N6-(dihydrolipoyl)lysine <=> Enzyme N6-(lipoyl)lysine. Enzyme N6-(dihydrolipoyl)lysine + NAD+ <=> Enzyme N6-(lipoyl)lysine + NADH + H+ (R07618, EC 1.8.1.4). Catalysed by dihydrolipoyl dehydrogenase: lpdA (ABI214_18720).
4. Succinyl-CoA <=> Succinate. ATP + Succinate + CoA <=> ADP + Orthophosphate + Succinyl-CoA (R00405, EC 6.2.1.5). Catalysed by succinyl-CoA synthetase alpha subunit: sucD (ABI214_07570); succinyl-CoA synthetase beta subunit: sucC (ABI214_07575).
5. Succinate <=> Fumarate. Quinone + Succinate <=> Hydroquinone + Fumarate (R02164, EC 1.3.5.1). Catalysed by succinate dehydrogenase flavoprotein subunit: ABI214_25275; succinate dehydrogenase iron-sulfur subunit: ABI214_25280; succinate dehydrogenase cytochrome b subunit: sdhC (ABI214_20965).
6. Fumarate <=> (S)-Malate. Reaction R01082.
7. (S)-Malate => Oxaloacetate. (S)-Malate + Quinone <=> Oxaloacetate + Hydroquinone (R00361, EC 1.1.5.4). Catalysed by malate dehydrogenase (quinone): mqo (ABI214_01360), mqo (ABI214_04635).

[Pyruvate oxidation, pyruvate => acetyl-CoA (module M00307, complete in this genome)]
1. Pyruvate + Thiamin diphosphate => 2-(alpha-Hydroxyethyl)thiamine diphosphate. Pyruvate + Thiamin diphosphate <=> 2-(alpha-Hydroxyethyl)thiamine diphosphate + CO2 (R00014, EC 1.2.4.1). Catalysed by pyruvate dehydrogenase E1 component: aceE (ABI214_24095).
2. 2-(alpha-Hydroxyethyl)thiamine diphosphate + Enzyme N6-(lipoyl)lysine <=> [Dihydrolipoyllysine-residue acetyltransferase] S-acetyldihydrolipoyllysine + Thiamin diphosphate (R03270, EC 1.2.4.1). Catalysed by pyruvate dehydrogenase E1 component: aceE.
3. [Dihydrolipoyllysine-residue acetyltransferase] S-acetyldihydrolipoyllysine <=> Acetyl-CoA + Enzyme N6-(dihydrolipoyl)lysine. Acetyl-CoA + Enzyme N6-(dihydrolipoyl)lysine <=> CoA + [Dihydrolipoyllysine-residue acetyltransferase] S-acetyldihydrolipoyllysine (R02569, EC 2.3.1.12). Catalysed by pyruvate dehydrogenase E2 component (dihydrolipoyllysine-residue acetyltransferase): sucB (ABI214_24390).
- Alternative to steps 1-3: Pyruvate => Acetyl-CoA. Pyruvate + CoA + NAD+ <=> Acetyl-CoA + CO2 + NADH + H+ (R00209, EC 1.2.1.104). Catalysed by pyruvate dehydrogenase E1 component: aceE; dihydrolipoyl dehydrogenase: lpdA; pyruvate dehydrogenase E2 component (dihydrolipoyllysine-residue acetyltransferase): sucB.
4. Enzyme N6-(dihydrolipoyl)lysine <=> Enzyme N6-(lipoyl)lysine. Reaction R07618 (lpdA), as in step 3 of module M00011.

[Citrate cycle, first carbon oxidation, oxaloacetate => 2-oxoglutarate (module M00010, complete in this genome)]
1. Oxaloacetate + Acetyl-CoA <=> Citrate. Citrate + CoA <=> Acetyl-CoA + H2O + Oxaloacetate (R00351, EC 2.3.3.5). Catalysed by 2-methylcitrate synthase: ABI214_09055.
2. Citrate <=> Isocitrate. Citrate <=> cis-Aconitate + H2O (R01325, EC 4.2.1.3). Catalysed by aconitate hydratase A / 2-methylisocitrate dehydratase: acnA (ABI214_02590). Then: Isocitrate <=> cis-Aconitate + H2O (R01900, EC 4.2.1.3). Catalysed by aconitate hydratase A / 2-methylisocitrate dehydratase: acnA. Alternatively: Citrate <=> Isocitrate (R01324, EC 4.2.1.3). Catalysed by aconitate hydratase A / 2-methylisocitrate dehydratase: acnA.
3. Isocitrate => 2-Oxoglutarate. Reaction R01899 then R00268 or R00267 or R00709.

[Modules complete in this genome]
- Citrate cycle, first carbon oxidation, oxaloacetate => 2-oxoglutarate (M00010)
- Citrate cycle, second carbon oxidation, 2-oxoglutarate => oxaloacetate (M00011)
- Gluconeogenesis, oxaloacetate => fructose-6P (M00003)
- Pyruvate oxidation, pyruvate => acetyl-CoA (M00307)
- Methylcitrate cycle (M00982)
